Type V secretion system in Chitiniphilus CD1

Genome GCF_025642115.1 (Betaproteobacteria); 2 of 4 orthologous groups present.

- FhaC, Two-partner (type Vb) secretion system  protein, HlyB/FhaC/ShlB/HecB family (COG2831): N8I74_RS00090 (WP_263124859.1, 560 aa)
- TamB, Autotransporter translocation and assembly protein TamB (COG2911): N8I74_RS12280 (WP_263123396.1, 1277 aa)
Not found in this genome: Hia (COG5295), EstA (COG5571)
